A KEGG organism pathway
Organism: Streptomyces castrisilvae (Prokaryotes > Bacteria > Actinomycetota > Streptomyces)
Projected from a reference pathway through KEGG orthologs, so not all of it need apply to this organism.
Only part of this genome's gene assignments is listed here.

[Reactions]
- 5-Aminopentanoate <=> 5-Oxopentanoate. 5-Aminopentanoate + 2-Oxoglutarate <=> 5-Oxopentanoate + L-Glutamate (R02274, EC 2.6.1.48). Catalysed by 4-aminobutyrate aminotransferase / (S)-3-amino-2-methylpropionate transaminase / 5-aminovalerate transaminase: gabT (P8A18_25560).
- (S)-2-Hydroxyglutarate => 2-Oxoglutarate. (S)-2-Hydroxyglutarate + Quinone <=> 2-Oxoglutarate + Hydroquinone (R12217, EC 1.1.5.13). Catalysed by (S)-2-hydroxyglutarate dehydrogenase: lhgO (P8A18_18065).
- Enzyme N6-(dihydrolipoyl)lysine => Enzyme N6-(lipoyl)lysine. Enzyme N6-(dihydrolipoyl)lysine + NAD+ <=> Enzyme N6-(lipoyl)lysine + NADH + H+ (R07618, EC 1.8.1.4). Catalysed by dihydrolipoyl dehydrogenase: lpdA (P8A18_08050), lpdA (P8A18_27705).
- 4-Trimethylammoniobutanal => 4-Trimethylammoniobutanoate. 4-Trimethylammoniobutanal + NAD+ + H2O <=> 4-Trimethylammoniobutanoate + NADH + H+ (R03283, EC 1.2.1.3). Catalysed by aldehyde dehydrogenase (NAD+): P8A18_21800.

The pathway described above: Lysine degradation - Streptomyces castrisilvae
KEGG pathway scat00310
Class: Metabolism > Amino acid metabolism
